# Protein biosynthesis > organelle machinery > mitochondrial ribosome > mitochondrial ribosome-associated proteins

Organism: Durio zibethinus
Source: MapMan bin assignment (PLAZA 5.0)

Protein biosynthesis > organelle machinery > mitochondrial ribosome > mitochondrial ribosome-associated proteins > regulatory protein (PNM1) (1):
Duzib205G1468

Protein biosynthesis > organelle machinery > mitochondrial ribosome > mitochondrial ribosome-associated proteins > regulatory protein (PPR336) (1):
Duzib235G0743

Identifier: 17.7.1.3
Parent bin: Protein biosynthesis > organelle machinery > mitochondrial ribosome
Child terms with annotated genes: Protein biosynthesis > organelle machinery > mitochondrial ribosome > mitochondrial ribosome-associated proteins > regulatory protein (PNM1) (1); Protein biosynthesis > organelle machinery > mitochondrial ribosome > mitochondrial ribosome-associated proteins > regulatory protein (PPR336) (1)
